A6JCR8
Organism: Rattus norvegicus (translated from human by orthology)
Evidence: text mining, prediction, high-throughput screens or automatic expansion of pathway diagrams; not curated as such by hand
Identifier: A6JCR8

Text-mined or predicted regulation:
1. A6HC66 regulates transcription of A6JCR8 [ARACNe-GTEx, HTRIdb, PAZAR, DoRothEA confidence D; PMID 19828020]
2. Transcription factors without a cited paper, each regulates transcription of A6JCR8: A0A8I5ZMQ8, Esr1, Ets1, Fos, Foxa1, Foxp1, Gata2, Hnf4a, Tfap2c, Zfp263 [PAZAR, DoRothEA confidence D]; Irf2, Irf9 [ReMap, DoRothEA confidence D]